MapMan bin: Protein modification > protein folding and quality control > RAC ribosome-associated chaperone complex
Species: Ostreococcus lucimarinus
Database: MapMan bin assignment (Mercator4 X4, Ensembl Plants 39)
Identifier: 18.13.4
Parent bin: Protein modification > protein folding and quality control
Child terms with annotated genes: Protein modification > protein folding and quality control > RAC ribosome-associated chaperone complex > ZRF Hsp40-chaperone component (1)

Protein modification > protein folding and quality control > RAC ribosome-associated chaperone complex > ZRF Hsp40-chaperone component (1):
- OSTLU_4973 (hypothetical protein)
